Peptidyl-diphthamide biosynthesis in Bos indicus

Class: Protein modification. Proteins placed by automatic annotation (unreviewed entries).

Member: 2-(3-amino-3-carboxypropyl)histidine synthase (EC 2.5.1.108). Genes: DPH1 (A0A6P5DGU5)
  L-histidyl-[translation elongation factor 2] + S-adenosyl-L-methionine = 2-[(3S)-amino-3-carboxypropyl]-L-histidyl-[translation elongation factor 2] + S-methyl-5'-thioadenosine + H(+) [RHEA:36783]
Member: diphthine methyl ester synthase (EC 2.1.1.314). Genes: DPH5 (A0A6P5B6N9)
  2-[(3S)-amino-3-carboxypropyl]-L-histidyl-[translation elongation factor 2] + 4 S-adenosyl-L-methionine = diphthine methyl ester-[translation elongation factor 2] + 4 S-adenosyl-L-homocysteine + 3 H(+) [RHEA:42652]
Other members. Genes: DPH2 (A0A6P5B8H5)
